# Cytoskeleton organisation > microfilament network > actin polymerisation > Arp2/3 actin polymerization initiation complex

Organism: Ceratophyllum demersum
Source: MapMan bin assignment (PLAZA 5.0)

Cytoskeleton organisation > microfilament network > actin polymerisation > Arp2/3 actin polymerization initiation complex > component Arp2 (1):
CDE05G0318

Cytoskeleton organisation > microfilament network > actin polymerisation > Arp2/3 actin polymerization initiation complex > component Arp3 (2):
- CDE02G2581
- CDE09G0462

Cytoskeleton organisation > microfilament network > actin polymerisation > Arp2/3 actin polymerization initiation complex > component ArpC1 (2):
CDE10G1309 CDE10G0970

Cytoskeleton organisation > microfilament network > actin polymerisation > Arp2/3 actin polymerization initiation complex > component ArpC2 (3):
- CDE10G0875
- CDE10G1113
- CDE11G0381

Cytoskeleton organisation > microfilament network > actin polymerisation > Arp2/3 actin polymerization initiation complex > component ArpC3 (2):
CDE04G0420, CDE07G1573

Cytoskeleton organisation > microfilament network > actin polymerisation > Arp2/3 actin polymerization initiation complex > component ArpC4 (1):
CDE06G2004

Cytoskeleton organisation > microfilament network > actin polymerisation > Arp2/3 actin polymerization initiation complex > component ArpC5 (2):
CDE02G2422, CDE11G0478

Identifier: 20.2.2.1
Parent bin: Cytoskeleton organisation > microfilament network > actin polymerisation
Child terms with annotated genes: Cytoskeleton organisation > microfilament network > actin polymerisation > Arp2/3 actin polymerization initiation complex > component Arp2 (1); Cytoskeleton organisation > microfilament network > actin polymerisation > Arp2/3 actin polymerization initiation complex > component Arp3 (2); Cytoskeleton organisation > microfilament network > actin polymerisation > Arp2/3 actin polymerization initiation complex > component ArpC1 (2); Cytoskeleton organisation > microfilament network > actin polymerisation > Arp2/3 actin polymerization initiation complex > component ArpC2 (3); Cytoskeleton organisation > microfilament network > actin polymerisation > Arp2/3 actin polymerization initiation complex > component ArpC3 (2); Cytoskeleton organisation > microfilament network > actin polymerisation > Arp2/3 actin polymerization initiation complex > component ArpC4 (1); Cytoskeleton organisation > microfilament network > actin polymerisation > Arp2/3 actin polymerization initiation complex > component ArpC5 (2)
